Pathway: Teichoic acid biosynthesis - Azonexus hydrophilus
KEGG pathway ahv00552
Organism: Azonexus hydrophilus (Prokaryotes > Bacteria > Betaproteobacteria > Azonexus)
The steps and any description are KEGG's general ones. This genome's genes are matched to them by orthology.
Class: Metabolism > Glycan biosynthesis and metabolism

Teichoic acids (TAs) are a class of cell surface glycopolymers found in the cell wall of Gram-positive bacteria. They are anionic polymers consisting of glycerol phosphate (GroP) or ribitol phosphate (RboP) repeat units linked by phosphodiester bonds. There are two types of teichoic acids: wall teichoic acid (WTA), which is attached to peptidoglycan by a disaccharide linkage unit, and lipoteichoic acid (LTA), which is attached to the plasma membrane by the Glc-DAG anchor. The repat units of both WTA and LTA may further be modified by glycosyl residues and/or D-alanine esters, generating structural variations.

Reactions
  di-trans,poly-cis-Undecaprenyl diphosphate => di-trans,poly-cis-Undecaprenyl phosphate. di-trans,poly-cis-Undecaprenyl diphosphate + H2O <=> di-trans,poly-cis-Undecaprenyl phosphate + Orthophosphate (R05627, EC 3.6.1.27). Catalysed by undecaprenyl-diphosphatase: AADV58_02940.
  UDP-D-glucose + 1,2-Diacyl-sn-glycerol => alpha-Glc-DAG. UDP-D-glucose + 1,2-Diacyl-sn-glycerol <=> UDP + alpha-Glc-DAG (R12902, EC 2.4.1.337). Catalysed by 1,2-diacylglycerol 3-alpha-glucosyltransferase: AADV58_04995.
